Lipid metabolism > sphingolipid biosynthesis > delta-8 sphingolipid desaturase (SLD)
Medicago truncatula, MapMan bin assignment (PLAZA 5.0)

Identifier: 5.4.10
Parent bin: Lipid metabolism > sphingolipid biosynthesis

Genes assigned to this bin (3):
- Medtr1g016070
- Medtr1g016060
- Medtr8g056100
